GMP biosynthesis in Paracoccus aminovorans

Class: Purine metabolism. Proteins placed by automatic annotation (unreviewed entries).

Sub-pathway: GMP from XMP (L-Gln route)
Step 1 of 1: GMP synthase (glutamine-hydrolyzing) (EC 6.3.5.2). Genes: guaA (SAMN04488021_103130, A0A1I2Y8Y6)
  XMP + L-glutamine + ATP + H2O = GMP + L-glutamate + AMP + diphosphate + 2 H(+) [RHEA:11680]
